A KEGG organism pathway
Organism: Actinoplanes ianthinogenes (Prokaryotes > Bacteria > Actinomycetota > Actinoplanes)
Derived from the reference map by orthology, which does not show that the pathway is active here.

[Reaction sequence 1 (genes listed for only part of it)]
Step 1: L-Tyrosine <=> 3-(4-Hydroxyphenyl)pyruvate. L-Tyrosine + 2-Oxoglutarate <=> 3-(4-Hydroxyphenyl)pyruvate + L-Glutamate (R00734, EC 2.6.1.1, 2.6.1.9). Catalysed by aspartate aminotransferase: Aiant_68250, Aiant_76720; histidinol-phosphate aminotransferase: pat (Aiant_38840), hisC_1 (Aiant_55170), hisC_2 (Aiant_61140).
Step 2: 3-(4-Hydroxyphenyl)pyruvate => Homogentisate. 3-(4-Hydroxyphenyl)pyruvate + Oxygen <=> Homogentisate + CO2 (R02521, EC 1.13.11.27). Catalysed by 4-hydroxyphenylpyruvate dioxygenase: Aiant_38820.
Step 3: Homogentisate => 4-Maleylacetoacetate. Homogentisate + Oxygen <=> 4-Maleylacetoacetate (R02519, EC 1.13.11.5). Catalysed by homogentisate 1,2-dioxygenase: Aiant_64980.
Step 4: 4-Maleylacetoacetate => 4-Fumarylacetoacetate. Reaction R03181. No gene is listed for this step.
Step 5: 4-Fumarylacetoacetate => Acetoacetate + Fumarate. Acetoacetate + Fumarate <=> 4-Fumarylacetoacetate + H2O (R01364, EC 3.7.1.2). Catalysed by fumarylacetoacetase: Aiant_64960.

[Further reactions]
- Tyramine => 4-Hydroxyphenylacetaldehyde. Tyramine + H2O + Oxygen <=> 4-Hydroxyphenylacetaldehyde + Ammonia + Hydrogen peroxide (R02382, EC 1.4.3.21). Catalysed by primary-amine oxidase: Aiant_06500.
- Maleylpyruvate <=> 3-Fumarylpyruvate (R03868, EC 5.2.1.4). Catalysed by maleylpyruvate isomerase: Aiant_61860.
- L-Tyrosine => 3,4-Dihydroxy-L-phenylalanine. L-Tyrosine + Hydrogen peroxide <=> 3,4-Dihydroxy-L-phenylalanine + H2O (R12611, EC 1.11.2.6). Catalysed by L-tyrosine peroxygenase: Aiant_51630.
- Succinate semialdehyde => Succinate. Succinate semialdehyde + NAD+ + H2O <=> Succinate + NADH + H+ (R00713, EC 1.2.1.16). Catalysed by succinate-semialdehyde dehydrogenase / glutarate-semialdehyde dehydrogenase: Aiant_03480, Aiant_71790, Aiant_88190.
- Succinate semialdehyde => Succinate. Succinate semialdehyde + NADP+ + H2O <=> Succinate + NADPH + H+ (R00714, EC 1.2.1.16, 1.2.1.79). Catalysed by succinate-semialdehyde dehydrogenase / glutarate-semialdehyde dehydrogenase: Aiant_03480, Aiant_71790, Aiant_88190.
- Dopamine => 3,4-Dihydroxyphenylacetaldehyde. Dopamine + H2O + Oxygen <=> 3,4-Dihydroxyphenylacetaldehyde + Ammonia + Hydrogen peroxide (R04300, EC 1.4.3.21). Catalysed by primary-amine oxidase: Aiant_06500.
- 3,4-Dihydroxyphenylethyleneglycol <=> 3,4-Dihydroxymandelaldehyde. 3,4-Dihydroxyphenylethyleneglycol + NAD+ <=> 3,4-Dihydroxymandelaldehyde + NADH + H+ (R04880, EC 1.1.1.1). Catalysed by S-(hydroxymethyl)glutathione dehydrogenase / alcohol dehydrogenase: Aiant_18310, Aiant_35180; acetaldehyde dehydrogenase / alcohol dehydrogenase: adhE (Aiant_89660); alcohol dehydrogenase, propanol-preferring: Aiant_18550.

[Compounds on the reference map, across all species]
Pyruvate; Succinate; L-Tyrosine; Fumarate; Phenol; Acetoacetate; Succinate semialdehyde; 3,4-Dihydroxy-L-phenylalanine; Tyramine; Hydroquinone; Homogentisate; L-Noradrenaline; 2,5-Dihydroxybenzoate; 4-Hydroxyphenylacetate; L-Adrenaline; 4-Coumarate; Dopaquinone; 4-Maleylacetoacetate; 3,5-Diiodo-L-tyrosine; 4-Fumarylacetoacetate; 3,4-Dihydroxyphenylacetate; 3-(4-Hydroxyphenyl)pyruvate; Maleic acid; L-Dopachrome; Thyroxine; Rosmarinate; Maleylpyruvate; N-Methyltyramine; Triiodothyronine; 3-Fumarylpyruvate; 3-Iodo-L-tyrosine; 2-Oxohept-3-enedioate; 4-Chlorophenylacetate; Dopamine; 4-Hydroxyphenylacetaldehyde; (R)-3-(4-Hydroxyphenyl)lactate; 3,4-Dihydroxyphenylacetaldehyde; 3-(3,4-Dihydroxyphenyl)pyruvate; 5-Carboxy-2-oxohept-3-enedioate; 5,6-Dihydroxyindole-2-carboxylate; 5-Carboxymethyl-2-hydroxymuconate; 3-Amino-3-(4-hydroxyphenyl)propanoate; 2-Hydroxy-5-carboxymethylmuconate semialdehyde; 4-(L-Alanin-3-yl)-2-hydroxy-cis,cis-muconate 6-semialdehyde; 5-(L-Alanin-3-yl)-2-hydroxy-cis,cis-muconate 6-semialdehyde; 4-Hydroxyphenylacetyl-CoA; 2-Hydroxy-3-(4-hydroxyphenyl)propenoate; 3,4-Dihydroxyphenylethyleneglycol; 3,4-Dihydroxymandelaldehyde; 5,6-Dihydroxyindole; Indole-5,6-quinone; 3,4-Dihydroxymandelate; 3-Methoxy-4-hydroxyphenylacetaldehyde; Homovanillate; 3-Methoxy-4-hydroxyphenylglycolaldehyde; 3-Methoxy-4-hydroxymandelate; Gentisate aldehyde; 3-Methoxytyramine; L-Metanephrine; L-Normetanephrine; 3-Hydroxyphenylacetate; 3-Methoxy-4-hydroxyphenylethyleneglycol; 4-Hydroxyphenylacetylglutamic acid; p-Hydroxyphenylacetylglycine; 2-Hydroxyhepta-2,4-dienedioate; 2-Carboxy-2,3-dihydro-5,6-dihydroxyindole; 4-Hydroxyphenylethanol; Salidroside; Stizolobate; Stizolobinate; Hordenine; 2,4-Dihydroxyhept-2-enedioate; 3,4-Dihydroxyphenylpropanoate; Cysteinyldopa; Phaeomelanin; Eumelanin; 5,6-Indolequinone-2-carboxylic acid; (R)-3-(3,4-Dihydroxyphenyl)lactate; Atromentin

This pathway is Tyrosine metabolism - Actinoplanes ianthinogenes.
KEGG pathway aih00350
Class: Metabolism > Amino acid metabolism

[Related pathways]
- Citrate cycle (TCA cycle); Phenylalanine metabolism; Phenylalanine, tyrosine and tryptophan biosynthesis; Pyruvate metabolism; Dioxin degradation; Butanoate metabolism
